Brassinosteroid biosynthesis II

Organism: Avena sativa
Source: Plant Reactome R-ASA-1119456; GO: brassinosteroid biosynthetic process (GO:0016132)

Inferred computationally, by protein orthology, from the curated rice pathway; names of forms and residue numbers follow that pathway's proteins.

Parent pathway: Hormone signaling, transport, and metabolism

Steps (the source gives no order):

Step 1: (22alpha)-hydroxy-campest-4-en-3-one+NADPH->(22alpha)-hydroxy-5alpha-campestan-3-one+NADP+
Inputs: (22alpha)-hydroxy-campest-4-en-3-one + NADPH + H+
Outputs: (22alpha)-hydroxy-5alpha-campestan-3-one + NADP+
Location: cytosol
Enzyme or catalyst: 3-oxo-5-alpha-steroid 4-dehydrogenase, 3-oxo-5-alpha-steroid 4-dehydrogenase activity (EC 1.3.99.5)
Where:
  (22alpha)-hydroxy-campest-4-en-3-one = (22S)-22-hydroxycampest-4-en-3-one
  (22alpha)-hydroxy-5alpha-campestan-3-one = (5alpha,22S,24R)-22-hydroxyergostan-3-one
  3-oxo-5-alpha-steroid 4-dehydrogenase = any of AVESA.00001b.r3.3Cg0002888, Homologues of 3-oxo-5-alpha-steroid 4-dehydrogenase (LOC_OS01G05670.1), Homologues of 3-oxo-5-alpha-steroid 4-dehydrogenase (LOC_OS04G48750.1), Homologues of 3-oxo-5-alpha-steroid 4-dehydrogenase (LOC_OS07G06800.1)
  Homologues of 3-oxo-5-alpha-steroid 4-dehydrogenase (LOC_OS01G05670.1) = any of AVESA.00001b.r3.3Cg0000012, AVESA.00001b.r3.1Cg0000323, AVESA.00001b.r3.3Ag0000055
  Homologues of 3-oxo-5-alpha-steroid 4-dehydrogenase (LOC_OS04G48750.1) = any of AVESA.00001b.r3.2Cg0002549, AVESA.00001b.r3.2Dg0001768, AVESA.00001b.r3.2Ag0001844
  Homologues of 3-oxo-5-alpha-steroid 4-dehydrogenase (LOC_OS07G06800.1) = any of AVESA.00001b.r3.2Ag0000654, AVESA.00001b.r3.2Dg0003217, AVESA.00001b.r3.2Ag0000656, AVESA.00001b.r3.2Dg0003220, AVESA.00001b.r3.2Cg0001349, AVESA.00001b.r3.2Cg0001345

Step 2: campest-4-en-3-one+NADPH->(5alpha)-campestan-3-one+NADP+
Inputs: campest-4-en-3-one + NADPH + H+
Outputs: (5alpha)-campestan-3-one + NADP+
Location: cytosol
Enzyme or catalyst: AVESA.00001b.r3.3Cg0002888, oxidoreductase activity, acting on the CH-CH group of donors, NAD or NADP as acceptor (EC 1.3.1)

Participating genes (13): AVESA.00001b.r3.1Cg0000323, AVESA.00001b.r3.2Ag0000654, AVESA.00001b.r3.2Ag0000656, AVESA.00001b.r3.2Ag0001844, AVESA.00001b.r3.2Cg0001345, AVESA.00001b.r3.2Cg0001349, AVESA.00001b.r3.2Cg0002549, AVESA.00001b.r3.2Dg0001768, AVESA.00001b.r3.2Dg0003217, AVESA.00001b.r3.2Dg0003220, AVESA.00001b.r3.3Ag0000055, AVESA.00001b.r3.3Cg0000012, AVESA.00001b.r3.3Cg0002888